Alpha-ribazole biosynthesis in Sphingopyxis panaciterrulae

Class: Nucleoside biosynthesis. Proteins placed by automatic annotation (unreviewed entries).

Sub-pathway: alpha-ribazole from 5,6-dimethylbenzimidazole
Step 1 of 2: nicotinate-nucleotide--dimethylbenzimidazole phosphoribosyltransferase (EC 2.4.2.21). Genes: cobT (FHR21_003350, A0A7W9B838)
  5,6-dimethylbenzimidazole + nicotinate beta-D-ribonucleotide = alpha-ribazole 5'-phosphate + nicotinate + H(+) [RHEA:11196]
